# Cyanoamino acid metabolism - Pseudomonas cavernae
KEGG pathway pcav00460
Organism: Pseudomonas cavernae (Prokaryotes > Bacteria > other Gammaproteobacteria > Pseudomonas)
Projected from a reference pathway through KEGG orthologs, so not all of it need apply to this organism.
Only part of this genome's gene assignments is listed here.
Class: Metabolism > Metabolism of other amino acids

[Reactions]
  L-Asparagine => L-Aspartate. L-Asparagine + H2O <=> L-Aspartate + Ammonia (R00485, EC 3.5.1.1). Catalysed by L-asparaginase: D3880_22210.
  3-Cyano-L-alanine => gamma-Glutamyl-beta-cyanoalanine. 3-Cyano-L-alanine + L-Glutamate <=> gamma-Glutamyl-beta-cyanoalanine + H2O (R03970, EC 2.3.2.2). Catalysed by gamma-glutamyltranspeptidase / glutathione hydrolase: ggt (D3880_01270).
  3-Aminopropiononitrile => gamma-Glutamyl-beta-aminopropiononitrile. 3-Aminopropiononitrile + L-Glutamate <=> gamma-Glutamyl-beta-aminopropiononitrile + H2O (R03971, EC 2.3.2.2). Catalysed by gamma-glutamyltranspeptidase / glutathione hydrolase: ggt.
  Glycine <=> L-Serine. 5,10-Methylenetetrahydrofolate + Glycine + H2O <=> Tetrahydrofolate + L-Serine (R00945, EC 2.1.2.1). Catalysed by glycine hydroxymethyltransferase: D3880_13000, D3880_19175.
